MapMan bin: Cellular respiration > pyruvate oxidation > mitochondrial pyruvate dehydrogenase complex > component E1 heterodimer > subunit beta
Species: Magnolia biondii
Database: MapMan bin assignment (PLAZA 5.0)
Identifier: 2.2.1.1.2
Parent bin: Cellular respiration > pyruvate oxidation > mitochondrial pyruvate dehydrogenase complex > component E1 heterodimer

Genes assigned to this bin (1):
- MBI07_g24756_MAGBIO
